# Predicted complex LAX1-MGME1-TRIM45
Organism: Homo sapiens
Complex Portal accession: CPX-25513

Components:
1. LAX1 (Lymphocyte transmembrane adapter 1, UniProt Q8IWV1)
2. MGME1 (Mitochondrial genome maintenance exonuclease 1, UniProt Q9BQP7)
3. TRIM45 (E3 ubiquitin-protein ligase TRIM45, UniProt Q9H8W5)

hu.MAP: huMAP3_15237.1
Evidence: machine learning method evidence used in automatic assertion (ECO:0008004)